Protein biosynthesis > ribosome biogenesis > small ribosomal subunit (SSU) > SSU processome > pre-40S ribosomal subunit nuclear assembly > MPP10 module
Chara braunii, MapMan bin assignment (PLAZA 5.0)

Identifier: 17.1.3.2.1.1
Parent bin: Protein biosynthesis > ribosome biogenesis > small ribosomal subunit (SSU) > SSU processome > pre-40S ribosomal subunit nuclear assembly
Child terms with annotated genes: Protein biosynthesis > ribosome biogenesis > small ribosomal subunit (SSU) > SSU processome > pre-40S ribosomal subunit nuclear assembly > MPP10 module > assembly factor (Imp3) (1); Protein biosynthesis > ribosome biogenesis > small ribosomal subunit (SSU) > SSU processome > pre-40S ribosomal subunit nuclear assembly > MPP10 module > assembly factor (Imp4) (1); Protein biosynthesis > ribosome biogenesis > small ribosomal subunit (SSU) > SSU processome > pre-40S ribosomal subunit nuclear assembly > MPP10 module > assembly factor (Mpp10) (1)

Protein biosynthesis > ribosome biogenesis > small ribosomal subunit (SSU) > SSU processome > pre-40S ribosomal subunit nuclear assembly > MPP10 module > assembly factor (Imp3) (1):
CBR_g26031

Protein biosynthesis > ribosome biogenesis > small ribosomal subunit (SSU) > SSU processome > pre-40S ribosomal subunit nuclear assembly > MPP10 module > assembly factor (Imp4) (1):
CBR_g37218

Protein biosynthesis > ribosome biogenesis > small ribosomal subunit (SSU) > SSU processome > pre-40S ribosomal subunit nuclear assembly > MPP10 module > assembly factor (Mpp10) (1):
CBR_g26354
